Methionine biosynthesis in Variovorax paradoxus B4

Genome GCF_000463015.1 (Betaproteobacteria); 8 of 10 orthologous groups present.

- ThrA, Homoserine dehydrogenase (COG0460; EC 1.1.1.3): VAPA_RS09455 (WP_021006540.1, 440 aa), VAPA_RS10620 (WP_021006772.1, 452 aa)
  (1) L-homoserine + NAD(+) = L-aspartate 4-semialdehyde + NADH + H(+). (2) L-homoserine + NADP(+) = L-aspartate 4-semialdehyde + NADPH + H(+)
- MetC, Cystathionine gamma-synthase (COG0626; EC 2.5.1.48): VAPA_RS11735 (WP_021006990.1, 397 aa), VAPA_RS19195 (WP_021008423.1, 406 aa), VAPA_RS20385 (WP_021008654.1, 400 aa)
  O-succinyl-L-homoserine + L-cysteine = L,L-cystathionine + succinate + H(+)
- MET2, Homoserine O-acetyltransferase (COG2021; EC 2.3.1.31): VAPA_RS00730 (WP_021004852.1, 336 aa), VAPA_RS27005 (WP_021013170.1, 390 aa)
  L-homoserine + acetyl-CoA = O-acetyl-L-homoserine + CoA
- MET17, O-acetylhomoserine sulfhydrylase (COG2873; EC 2.5.1.49): VAPA_RS08720 (WP_021006403.1, 436 aa), VAPA_RS12690 (WP_021007172.1, 429 aa)
  O-acetyl-L-homoserine + methanethiol = L-methionine + acetate + H(+)
- MetE, Methionine synthase II (cobalamin-independent) (COG0620; EC 2.1.1.14): VAPA_RS09035 (WP_021006466.1, 373 aa), VAPA_RS16545 (WP_021007912.1, 781 aa)
  5-methyltetrahydropteroyltri-L-glutamate + L-homocysteine = tetrahydropteroyltri-L-glutamate + L-methionine
- MetH1, Methionine synthase I (cobalamin-dependent), methyltransferase domain (COG0646; EC 2.1.1.13): VAPA_RS00990 (WP_021004905.1, 347 aa)
  (6S)-5-methyl-5,6,7,8-tetrahydrofolate + L-homocysteine = (6S)-5,6,7,8-tetrahydrofolate + L-methionine
- MetH2, Methionine synthase I, cobalamin-binding domain (COG1410; EC 2.1.1.13): VAPA_RS01010 (WP_080666768.1, 904 aa)
  (6S)-5-methyl-5,6,7,8-tetrahydrofolate + L-homocysteine = (6S)-5,6,7,8-tetrahydrofolate + L-methionine
- MetK, S-adenosylmethionine synthetase (COG0192; EC 2.5.1.6): VAPA_RS05850 (WP_021005845.1, 393 aa)
  L-methionine + ATP + H2O = S-adenosyl-L-methionine + phosphate + diphosphate
Not found in this genome: MetA (COG1897), MetK2 (COG1812)
